Protein lipoylation via exogenous pathway in Mesoplasma syrphidae

Class: Protein modification. Proteins placed by automatic annotation (unreviewed entries).

Sub-pathway: protein N(6)-(lipoyl)lysine from lipoate
Step 1 of 2: lipoate--protein ligase (EC 6.3.1.20). Genes: CXP39_00285 (A0A2K9BY09)
  L-lysyl-[lipoyl-carrier protein] + (R)-lipoate + ATP = N(6)-[(R)-lipoyl]-L-lysyl-[lipoyl-carrier protein] + AMP + diphosphate + H(+) [RHEA:49288]
